L-arginine biosynthesis in Rarobacter faecitabidus

Class: Amino-acid biosynthesis. Proteins placed by automatic annotation (unreviewed entries).

Sub-pathway: N(2)-acetyl-L-ornithine from L-glutamate
Step 1 of 4: amino-acid N-acetyltransferase (EC 2.3.1.1); glutamate N-acetyltransferase (EC 2.3.1.35). Genes: argJ (FB461_1094, A0A542ZW44)
  L-glutamate + acetyl-CoA = N-acetyl-L-glutamate + CoA + H(+) [RHEA:24292]
  N(2)-acetyl-L-ornithine + L-glutamate = N-acetyl-L-glutamate + L-ornithine [RHEA:15349]
Step 2 of 4: acetylglutamate kinase (EC 2.7.2.8). Genes: argB (FB461_1093, A0A542ZW46)
  N-acetyl-L-glutamate + ATP = N-acetyl-L-glutamyl 5-phosphate + ADP [RHEA:14629]
Step 3 of 4: N-acetyl-gamma-glutamyl-phosphate reductase (EC 1.2.1.38). Genes: argC (FB461_1095, A0A542ZWH0)
  N-acetyl-L-glutamate 5-semialdehyde + phosphate + NADP(+) = N-acetyl-L-glutamyl 5-phosphate + NADPH + H(+) [RHEA:21588]
Step 4 of 4: acetylornithine transaminase (EC 2.6.1.11). Genes: argD (FB461_1092, A0A542ZW38)
  N(2)-acetyl-L-ornithine + 2-oxoglutarate = N-acetyl-L-glutamate 5-semialdehyde + L-glutamate [RHEA:18049]

Sub-pathway: carbamoyl phosphate from bicarbonate
Step 1 of 1: carbamoyl-phosphate synthase (glutamine-hydrolyzing) (EC 6.3.5.5). Genes: carA (FB461_0942, A0A542ZVW0)
  hydrogencarbonate + L-glutamine + 2 ATP + H2O = carbamoyl phosphate + L-glutamate + 2 ADP + phosphate + 2 H(+) [RHEA:18633]
  L-glutamine + H2O = L-glutamate + NH4(+) [RHEA:15889]
Step 1 of 1: carbamoyl-phosphate synthase (glutamine-hydrolyzing) (EC 6.3.5.5); carbamoyl-phosphate synthase (ammonia) (EC 6.3.4.16). Genes: carB (FB461_0941, A0A542ZVP9)
  hydrogencarbonate + L-glutamine + 2 ATP + H2O = carbamoyl phosphate + L-glutamate + 2 ADP + phosphate + 2 H(+) [RHEA:18633]
  hydrogencarbonate + NH4(+) + 2 ATP = carbamoyl phosphate + 2 ADP + phosphate + 2 H(+) [RHEA:18029]

Sub-pathway: L-arginine from L-ornithine and carbamoyl phosphate
Step 2 of 3: argininosuccinate synthase (EC 6.3.4.5). Genes: argG (FB461_1089, A0A542ZWL2)
  L-citrulline + L-aspartate + ATP = 2-(N(omega)-L-arginino)succinate + AMP + diphosphate + H(+) [RHEA:10932]
Step 3 of 3: argininosuccinate lyase (EC 4.3.2.1). Genes: argH (FB461_1088, A0A542ZWA5)
  2-(N(omega)-L-arginino)succinate = fumarate + L-arginine [RHEA:24020]

Not placed at a step:
Other members. Genes: argR (FB461_1090, A0A542ZW66)
